Pathway: beta-Alanine metabolism - Fervidobacterium nodosum
KEGG pathway fno00410
Organism: Fervidobacterium nodosum (Prokaryotes > Bacteria > Thermotogota > Fervidobacterium)
Projected from a reference pathway through KEGG orthologs, so not all of it need apply to this organism.
Class: Metabolism > Metabolism of other amino acids

Reactions:
- Propanoyl-CoA <=> Propenoyl-CoA. Electron-transferring flavoprotein + Propanoyl-CoA <=> Reduced electron-transferring flavoprotein + Propenoyl-CoA (R04432, EC 1.3.8.1). Catalysed by butyryl-CoA dehydrogenase: Fnod_0585.
- beta-Alanine => Pantothenate. ATP + (R)-Pantoate + beta-Alanine <=> AMP + Diphosphate + Pantothenate (R02473, EC 6.3.2.1). Catalysed by pantoate--beta-alanine ligase: Fnod_1571.
- L-Aspartate => beta-Alanine. L-Aspartate <=> beta-Alanine + CO2 (R00489, EC 4.1.1.11). Catalysed by aspartate 1-decarboxylase: Fnod_0880.
